7-cyano-7-deazaguanine biosynthesis in Planococcus maritimus

Class: Purine metabolism. Proteins placed by automatic annotation (unreviewed entries).

Member: 6-carboxytetrahydropterin synthase (EC 4.1.2.50). Genes: queD (H1Q58_06505, A0A7D7MK20)
  7,8-dihydroneopterin 3'-triphosphate + H2O = 6-carboxy-5,6,7,8-tetrahydropterin + triphosphate + acetaldehyde + 2 H(+) [RHEA:27966]
Member: 7-carboxy-7-deazaguanine synthase (EC 4.3.99.3). Genes: queE (H1Q58_06500, A0A7D7MIB5)
  6-carboxy-5,6,7,8-tetrahydropterin + H(+) = 7-carboxy-7-carbaguanine + NH4(+) [RHEA:27974]
Member: 7-cyano-7-deazaguanine synthase (EC 6.3.4.20). Genes: queC (H1Q58_06510, A0A7D7MDY6)
  7-carboxy-7-carbaguanine + NH4(+) + 2 ATP = 7-cyano-7-carbaguanine + 2 AMP + 2 diphosphate + 2 H(+) [RHEA:27982]
